Protoporphyrin-IX biosynthesis in Shigella sonnei Ss046

Class: Porphyrin-containing compound metabolism. Proteins placed by automatic annotation (unreviewed entries).

Sub-pathway: coproporphyrinogen-III from 5-aminolevulinate
Step 1 of 4: porphobilinogen synthase (EC 4.2.1.24). Genes: hemB (SSON_0347, Q3Z539)
  2 5-aminolevulinate = porphobilinogen + 2 H2O + H(+) [RHEA:24064]
Step 2 of 4: hydroxymethylbilane synthase (EC 2.5.1.61). Genes: hemC (SSON_3977, Q3YVG2)
  4 porphobilinogen + H2O = hydroxymethylbilane + 4 NH4(+) [RHEA:13185]
Step 3 of 4: uroporphyrinogen-III synthase (EC 4.2.1.75). Genes: hemD (SSON_3976, Q3YVG3)
  hydroxymethylbilane = uroporphyrinogen III + H2O [RHEA:18965]

Sub-pathway: protoporphyrinogen-IX from coproporphyrinogen-III (AdoMet route)
Step 1 of 1: coproporphyrinogen dehydrogenase (EC 1.3.98.3). Genes: hemN (SSON_4039, Q3YVA6)
  coproporphyrinogen III + 2 S-adenosyl-L-methionine = protoporphyrinogen IX + 2 5'-deoxyadenosine + 2 L-methionine + 2 CO2 [RHEA:15425]

Sub-pathway: protoporphyrin-IX from protoporphyrinogen-IX
Step 1 of 1: protoporphyrinogen IX dehydrogenase (quinone) (EC 1.3.5.3). Genes: hemG (SSON_4023, Q3YVB7)
  protoporphyrinogen IX + 3 a ubiquinone = protoporphyrin IX + 3 a ubiquinol [RHEA:63936]
  protoporphyrinogen IX + 3 a menaquinone = protoporphyrin IX + 3 a menaquinol [RHEA:27409]
  protoporphyrinogen IX + 3 a quinone = protoporphyrin IX + 3 a quinol [RHEA:65032]
